Vitamins and Cofactor Biosynthesis in Niabella soli DSM 19437 JS13 8 DSM 19437
Subsystem of EMBL GEMs Niabella soli DSM 19437 JS13 8 DSM 19437, a genome-scale metabolic model of Niabella soli DSM 19437 JS13 8 DSM 19437. It holds 6 reactions and 7 genes.
The model file names no subsystems; reactions are grouped by the subsystem or pathway that their identifiers have in BiGG, VMH, KEGG or MetaCyc, so a group may be only a fragment of its pathway.

- 2 S-Adenosyl-L-methionine + Coproporphyrinogen III + 2 NADPH + 2 Ferredoxin (oxidized form 4:2) → 2 CO2 + 2 5'-Deoxyadenosine + 2 H+ + 2 L-Methionine + 2 NADP+ + Protoporphyrinogen IX + 2 Ferredoxin (reduced form 4:2) in the cytosol. Oxygen Independent coproporphyrinogen-III oxidase, encoded by WP_025299120.1.
- Chorismate + H+ + IMP + Phosphoenolpyruvate → CO2 + 2 Phosphate + Pyruvate + Futalosine in the cytosol. Futalosine synthase, encoded by WP_008583014.1.
- H2O + Futalosine → Hypoxanthine + De-hypoxanthine futalosine in the cytosol. Futalosine hydrolase (EC 3.2.2.26), encoded by WP_008588291.1.
- 2 S-Adenosyl-L-methionine + 2 Flavodoxin reduced + De-hypoxanthine futalosine → 2 5'-Deoxyadenosine + 2 Flavodoxin semi oxidized + 2 L-Methionine + Cyclic de-hypoxanthine futalosine in the cytosol. Dehypoxanthinylfutalosine cyclase, encoded by WP_008582272.1 or WP_008587394.1.
- Cyclic de-hypoxanthine futalosine → 1,4-Dihydroxy-2-naphthoate + D-Glyceraldehyde in the cytosol. 1,4-dihydroxy-6-naphthoate synthase, encoded by WP_008588294.1.
- D-4'-Phosphopantothenate + CTP + L-Cysteine → N-((R)-4-Phosphopantothenoyl)-L-cysteine + CDP + H+ + Phosphate in the cytosol. Phosphopantothenate-cysteine ligase (EC 6.3.2.5), encoded by WP_008588299.1.

Genes: WP_025299120.1, WP_008588294.1, WP_008582272.1, WP_008587394.1, WP_008588291.1, WP_008583014.1, WP_008588299.1